Inositol phosphate metabolism - Abrus precatorius (Indian licorice)
KEGG pathway aprc00562
Organism: Abrus precatorius (Indian licorice) (Eukaryotes > Plants > Eudicots > Pea family)
Derived from the reference map by orthology, which does not show that the pathway is active here.
Class: Metabolism > Carbohydrate metabolism

Inositol phosphate metabolism, PI=> PIP2 => Ins(1,4,5)P3 => Ins(1,3,4,5)P4 (module M00130, partly present):
(1) 1-Phosphatidyl-D-myo-inositol => 1-Phosphatidyl-1D-myo-inositol 4-phosphate. ATP + 1-Phosphatidyl-D-myo-inositol <=> ADP + 1-Phosphatidyl-1D-myo-inositol 4-phosphate (R03361, EC 2.7.1.67). Catalysed by phosphatidylinositol 4-kinase A: 113864482; phosphatidylinositol 4-kinase B: 113854021, 113868239.
(2) 1-Phosphatidyl-1D-myo-inositol 4-phosphate => 1-Phosphatidyl-D-myo-inositol 4,5-bisphosphate. ATP + 1-Phosphatidyl-1D-myo-inositol 4-phosphate <=> ADP + 1-Phosphatidyl-D-myo-inositol 4,5-bisphosphate (R03469, EC 2.7.1.68). Catalysed by 1-phosphatidylinositol-4-phosphate 5-kinase: 113850437, 113852507, 113854575, 113857893, 113861840, 113863594, 113865464, 113867144, 113868957, 113871362, 113874994.
(3) 1-Phosphatidyl-D-myo-inositol 4,5-bisphosphate => D-myo-Inositol 1,4,5-trisphosphate. Reaction R03435. No gene is listed for this step.
(4) D-myo-Inositol 1,4,5-trisphosphate => 1D-myo-Inositol 1,3,4,5-tetrakisphosphate. Reaction R03433. No gene is listed for this step.

Further reactions:
1-Phosphatidyl-D-myo-inositol => 1-Phosphatidyl-1D-myo-inositol 3-phosphate. ATP + 1-Phosphatidyl-D-myo-inositol <=> ADP + 1-Phosphatidyl-1D-myo-inositol 3-phosphate (R03362, EC 2.7.1.137). Catalysed by phosphatidylinositol 3-kinase: 113853303.
1-Phosphatidyl-1D-myo-inositol 3,5-bisphosphate => 1-Phosphatidyl-1D-myo-inositol 5-phosphate. 1-Phosphatidyl-1D-myo-inositol 3,5-bisphosphate + H2O <=> 1-Phosphatidyl-1D-myo-inositol 5-phosphate + Orthophosphate (R10928, EC 3.1.3.95). Catalysed by myotubularin-related protein 1/2: 113873607.
1-Phosphatidyl-1D-myo-inositol 4-phosphate => 1-Phosphatidyl-D-myo-inositol. 1-Phosphatidyl-1D-myo-inositol 4-phosphate + H2O <=> 1-Phosphatidyl-D-myo-inositol + Orthophosphate (R11680, EC 3.1.3.-). Catalysed by phosphatidylinositol 4-phosphatase: 113858246, 113861284, 113869742.

Other genes on the map:
113846172: phosphoinositide phospholipase

Modules complete in this genome:
Inositol phosphate metabolism, Ins(1,3,4)P3 => phytate (M00132)
UDP-GlcA biosynthesis, myo-inositol => GlcA => UDP-GlcA (M00994)
